# Solute transport > carrier-mediated transport > nucleoside transporter (ENT)

Organism: Citrus clementina
Source: MapMan bin assignment (PLAZA 5.0)

Genes assigned to this bin (5):
- LOC18043995 (equilibrative nucleotide transporter 1)
- LOC18050846 (equilibrative nucleotide transporter 3)
- LOC18052422 (equilibrative nucleotide transporter 3)
- LOC18052423 (equilibrative nucleotide transporter 3)
- LOC18054504 (equilibrative nucleotide transporter 8)

Identifier: 24.2.16
Parent bin: Solute transport > carrier-mediated transport
